CDP-6-deoxy-D-gulose biosynthesis in Minicystis rosea
Subsystem of Minicystis-rosea (paromita98/RECONSTRUCTION-OF-GENOME-SCALE-METABOLIC-MODEL), a genome-scale metabolic model of Minicystis rosea. It holds 5 reactions and 2 genes.

reaction | equation | compartment | EC | gene rule | PMID
alpha-D-Glucose 1-phosphate 1,6-phosphomutase | Glucose-1-phosphate ⇌ D-glucose-6-phosphate | cytosol | 5.4.2.2, 2.7.5.1 | NZ_CP016211_1_10477522_10476173 or NZ_CP016211_1_7344717_7343209 | -
D-Ribose 1,5-phosphomutase | Ribose 1-phosphate ⇌ ribose-5-phosphate | cytosol | 5.4.2.2, 2.7.5.1 | NZ_CP016211_1_10477522_10476173 or NZ_CP016211_1_7344717_7343209 | -
alpha-D-Hexose 1-phosphate 1,6-phosphomutase | alpha-D-Hexose 1-phosphate ⇌ alpha-D-Hexose 6-phosphate | cytosol | 5.4.2.2, 2.7.5.1 | NZ_CP016211_1_10477522_10476173 or NZ_CP016211_1_7344717_7343209 | -
alpha-D-glucose 1,6-phosphomutase | Glucose-1-phosphate ⇌ beta-D-Glucose 6-phosphate | cytosol | 5.4.2.2, 2.7.5.1 | NZ_CP016211_1_10477522_10476173 or NZ_CP016211_1_7344717_7343209 | -
D-Ribose 1,5-phosphomutase | Ribose 1-phosphate ⇌ alpha-D-Ribose 5-phosphate | cytosol | 5.4.2.2, 2.7.5.1 | NZ_CP016211_1_10477522_10476173 or NZ_CP016211_1_7344717_7343209 | -